Lipopolysaccharide Biosynthesis / Recycling in Bacillus circulans NBRC 13626
Subsystem of EMBL GEMs Bacillus circulans NBRC 13626, a genome-scale metabolic model of Bacillus circulans NBRC 13626. It holds 4 reactions.
The model file names no subsystems; reactions are grouped by the subsystem or pathway that their identifiers have in BiGG, VMH, KEGG or MetaCyc, so a group may be only a fragment of its pathway.

1. Galactosyltransferase LPS O antigen biosynthesis
   Undecaprenyl phosphate + UDPgalactose → UMP + Undecaprenyl-diphosphate-galactose  (cytosol)

2. Rhamnosyl transferase LPS O antigen biosynthesis
   DTDP-L-rhamnose + Undecaprenyl-diphosphate-galactose → DTDP + H+ + Undecaprenyl-diphosphate-galactose-rhamnose  (cytosol)

3. Mannosyl transferase LPS O antigen biosynthesis
   GDP-D-mannose + Undecaprenyl-diphosphate-galactose-rhamnose → GDP + H+ + Undecaprenyl-diphosphate-galactose-rhamnose-mannose  (cytosol)

4. Abequosyl transferase LPS O antigen biosynthesis
   Undecaprenyl-diphosphate-galactose-rhamnose-mannose + CDP-abequose → CDP + H+ + Undecaprenyl diphosphate galactose-rhamnose-mannose-abequose  (cytosol)